Histidine biosynthesis in Candidatus Rhodoluna planktonica MWH-Dar1

Genome GCF_001854225.1 (Actinomycetota); 9 of 11 orthologous groups present.

- PrsA, Phosphoribosylpyrophosphate synthetase (COG0462; EC 2.7.6.1): A4Z71_RS01825 (WP_070954276.1, 324 aa)
- HisG, ATP phosphoribosyltransferase (COG0040; EC 2.4.2.17): A4Z71_RS03615 (WP_070954580.1, 279 aa)
- HisI2, Phosphoribosyl-ATP pyrophosphohydrolase (COG0140; EC 3.6.1.31): A4Z71_RS03610 (WP_070954579.1, 87 aa)
- HisI1, Phosphoribosyl-AMP cyclohydrolase (COG0139; EC 3.5.4.19): A4Z71_RS03625 (WP_070954582.1, 118 aa)
- HisA, Phosphoribosylformimino-5-aminoimidazole carboxamide ribonucleotide (ProFAR) isomerase (COG0106; EC 5.3.1.16): A4Z71_RS04445 (WP_070954726.1, 244 aa)
- HisF, Imidazole glycerol-phosphate, synthase subunit (COG0107; EC 4.3.2.10): A4Z71_RS03620 (WP_070954581.1, 253 aa)
- HisH, Imidazole glycerol-phosphate synthase, glutamine amidotransferase subunit (COG0118; EC 4.3.2.10): A4Z71_RS04450 (WP_070954727.1, 210 aa)
- HisB2, Imidazole glycerol-phosphate dehydratase (COG0131; EC 4.2.1.19): A4Z71_RS04455 (WP_070954728.1, 199 aa)
- HisD, Histidinol dehydrogenase (COG0141; EC 1.1.1.23): A4Z71_RS04085 (WP_202816218.1, 435 aa)
Not found in this genome: HisB1/GmhB (COG0241), HIS2 (COG1387)
